Clusters of the STRING functional association network
Organism: Edwardsiella ictaluri
Each line gives the genes, then the name.

B6E78_00985, ARD38190.1, ARD38279.1, ARD38358.1, ARD38359.1, ARD38468.1, B6E78_02800, B6E78_03000, ARD38623.1, ARD38791.1, ARD40872.1, ARD39034.1, ARD39038.1, ARD39177.1, ARD39362.1, damX, panZ, ARD39700.1, uspB, ARD39750.1, ARD39772.1, ARD40110.1, ARD40117.1, ARD40153.1, ARD40259.1, ARD40398.1, ARD40442.1, ARD40507.1, ARD40656.1, ARD40657.1, ARD40665.1, ARD40774.1 -> Mostly uncharacterized, incl. Response to organic substance, and Virulence-related outer membrane protein
B6E78_00985, ARD38190.1, ARD38279.1, ARD38468.1, B6E78_03000, ARD38623.1, ARD38791.1, ARD40872.1, ARD39038.1, ARD39177.1, ARD39362.1, damX, panZ, ARD39700.1, uspB, ARD39750.1, ARD39772.1, ARD40110.1, ARD40117.1, ARD40153.1, ARD40442.1, ARD40507.1, ARD40656.1, ARD40657.1 -> Mostly uncharacterized, incl. Virulence-related outer membrane protein, and Response to organic substance
B6E78_00985, ARD38190.1, ARD38468.1, ARD38623.1, ARD38791.1, ARD39038.1, ARD39177.1, ARD39362.1, damX, ARD39700.1, ARD39750.1, ARD40117.1, ARD40153.1 -> Mixed, incl. Virulence-related outer membrane protein, and Peptidoglycan binding
ARD38468.1, ARD38623.1, ARD39177.1, ARD39362.1, ARD39750.1, ARD40117.1 -> Mixed, incl. Virulence-related outer membrane protein, and Dodecin-like
ARD38279.1, B6E78_03000, ARD40872.1, panZ, uspB, ARD39772.1, ARD40110.1, ARD40442.1, ARD40507.1, ARD40656.1, ARD40657.1 -> Mixed, incl. Response to organic substance, and Regulation of phosphorylation
ARD38279.1, B6E78_03000, uspB, ARD39772.1, ARD40656.1, ARD40657.1 -> Mixed, incl. Response to organic substance, and Transcription regulator complex
ARD40872.1, panZ, ARD40110.1, ARD40442.1, ARD40507.1 -> Mixed, incl. Regulation of phosphorylation, and Protein processing
rimP, nusA, infB, rbfA, truB -> K homology domain-like, alpha/beta, and PUA domain superfamily
ARD38358.1, ARD38359.1, B6E78_02800, ARD39034.1, ARD40259.1 -> LTXXQ motif family protein, and Bacteriocin transport
ARD38185.1, ARD38239.1, ARD38304.1, ARD38316.1, ARD38401.1, ARD38485.1, ARD38486.1, ARD38508.1, B6E78_03945, bssS, ARD38653.1, ARD38725.1, ARD38873.1, ARD39524.1, ARD39637.1, ARD39665.1, ARD39729.1, ARD39872.1, ARD39873.1, ARD39877.1, ARD40932.1, secM, ARD40417.1, B6E78_14460, ARD40648.1, ARD40763.1, ARD40793.1 -> Mostly uncharacterized, incl. Fusaric acid resistance protein-like, and Cell aggregation
ARD38185.1, ARD38239.1, ARD38316.1, ARD38401.1, ARD38485.1, ARD38486.1, B6E78_03945, ARD39637.1, ARD39665.1, ARD39729.1, ARD39872.1, ARD39873.1, ARD39877.1, ARD40932.1, secM, ARD40417.1, B6E78_14460, ARD40763.1, ARD40793.1 -> Mostly uncharacterized, incl. Fusaric acid resistance protein-like, and DinI-like family
ARD38185.1, ARD38316.1, ARD38401.1, ARD39637.1, ARD39729.1, ARD39872.1, ARD39873.1, ARD40932.1, secM, B6E78_14460, ARD40763.1 -> Mostly uncharacterized, incl. WD40-like beta propeller, and Peptidase M16, C-terminal
ARD39637.1, ARD39873.1, ARD40932.1, secM, B6E78_14460, ARD40763.1 -> Mixed, incl. Protein of unknown function (DUF1375), and Translation regulator activity
ARD38239.1, B6E78_03945, ARD39665.1, ARD39877.1, ARD40793.1 -> Fusaric acid resistance protein-like, and DinI-like family
ARD38304.1, ARD38508.1, bssS, ARD38653.1, ARD38725.1, ARD38873.1, ARD39524.1 -> Mixed, incl. Fructosamine/Ketosamine-3-kinase, and Protein of unknown function (DUF2569)
B6E78_06580, aaeA, aaeX, tsgA, ARD40055.1, ARD40141.1 -> Mixed, incl. Response to virus, and Protein of unknown function DUF1656
matP, ARD40841.1, mukB, mukE, mukF, ARD38938.1, ARD40881.1, ARD39697.1, ARD39784.1, trpR, ARD40958.1 -> Mixed, incl. Chromosome segregation, and Trp repressor/replication initiator
matP, mukB, mukE, mukF, ARD39697.1, trpR -> DNA condensation, and Trp repressor/replication initiator
zapC, ARD38078.1, ARD38260.1, ARD38299.1, ARD38364.1, ARD38391.1, ARD38910.1, ARD39060.1, ARD40899.1, ARD39792.1, fabR, ARD39836.1, viaA, ARD40157.1, ARD40468.1, frsA, crl, ARD40824.1 -> Mostly uncharacterized, incl. Alpha/Beta hydrolase fold, and Histone-like protein H-NS
zapC, ARD38299.1, ARD38364.1, ARD38910.1, ARD39060.1, ARD40899.1, ARD39836.1, viaA, ARD40157.1, frsA, crl -> Mostly uncharacterized, incl. Endonuclease/exonuclease/phosphatase, and Uncharacterised protein family (UPF0227)
zapC, ARD38299.1, ARD38364.1, ARD40157.1, frsA, crl -> Mixed, incl. Uncharacterised protein family (UPF0227), and Cellular response to phosphate starvation
ARD38078.1, ARD38260.1, ARD38391.1, ARD40468.1, ARD40824.1 -> Mixed, incl. Histone-like protein H-NS, and Lipid modification
wecA, wzzE, wecB, wecC, ARD39941.1, ARD39942.1, wecD, wecE, wzxE, wecF, wzyE, wecG -> Enterobacterial common antigen metabolic process, and Polyketide sugar unit biosynthesis
wecD, wecE, wzxE, wecF, wzyE -> Enterobacterial common antigen metabolic process
rpoA, rpoZ, rpoB, rpoC, rpoD -> RNA polymerase
ARD40827.1, helD, dsbB, ARD38411.1, ARD38462.1, B6E78_02740, ARD38465.1, ARD38504.1, lapB, lapA, ARD39420.1, ARD39713.1, zapB, rraA, ftsN, ARD39822.1, ARD39887.1, ARD40927.1, B6E78_13650, rnpB, ARD40306.1, ARD40440.1, ARD40702.1, ARD40737.1, B6E78_16655, ARD40805.1 -> Mixed, incl. Gram-negative porin, and Disulfide bond
ARD40827.1, helD, dsbB, ARD38411.1, ARD38504.1, lapB, lapA, ARD39420.1, ARD39713.1, zapB, rraA, ftsN, ARD39822.1, ARD39887.1, ARD40927.1, B6E78_13650, rnpB, ARD40306.1, ARD40440.1, ARD40702.1, ARD40805.1 -> Mixed, incl. Gram-negative porin, and AsmA
ARD40827.1, helD, dsbB, ARD38411.1, ARD38504.1, ARD39713.1, zapB, rraA, ftsN, ARD39822.1, B6E78_13650, rnpB, ARD40306.1, ARD40440.1, ARD40702.1, ARD40805.1 -> Mixed, incl. Gram-negative porin, and Cellular response to antibiotic
ARD40827.1, helD, ARD38411.1, ARD38504.1, ARD39713.1, zapB, B6E78_13650, rnpB, ARD40306.1, ARD40440.1, ARD40805.1 -> Mixed, incl. Gram-negative porin, and AsmA
ARD40827.1, helD, ARD38411.1, B6E78_13650, rnpB -> Porin, Gram-negative type, conserved site, and UvrD/REP helicase N-terminal domain
dsbB, rraA, ftsN, ARD39822.1, ARD40702.1 -> Cellular response to antibiotic, and Nuclease inhibitor activity
lolB, fadR, proQ, ARD38353.1, ARD38844.1, ARD38845.1, ARD38846.1, ARD38911.1, dedD, ARD38963.1, seqA, lptE, bamE, bamB, ARD39245.1, ARD39248.1, ARD39249.1, ARD39268.1, bamD, ARD39285.1, ARD39286.1, mutH, ARD39474.1, ARD39475.1, rraB, ARD39601.1, ARD39627.1, metJ, yihI, ARD39949.1, ARD39950.1, ARD40189.1, ARD40242.1, ARD40265.1, lptA, lptC, ARD40271.1, ARD40272.1, ARD40273.1, ARD40274.1, ARD40275.1, lptD, djlA, syd, bamC -> Mixed, incl. Membrane organization, and Tetratricopeptide-like helical domain superfamily
lolB, ARD38963.1, lptE, bamE, bamB, ARD39245.1, ARD39248.1, ARD39249.1, bamD, ARD39474.1, ARD39475.1, ARD39949.1, ARD39950.1, ARD40265.1, lptA, lptC, ARD40271.1, ARD40272.1, ARD40273.1, ARD40274.1, ARD40275.1, lptD, djlA, bamC -> Mixed, incl. Membrane organization, and Permease LptG/LptF-related
lolB, lptE, bamE, bamB, ARD39245.1, ARD39248.1, ARD39249.1, bamD, ARD39949.1, ARD39950.1, lptD, djlA, bamC -> Membrane assembly, and TPR repeat
lptE, bamE, bamD, lptD, bamC -> Membrane assembly
ARD38963.1, ARD39474.1, ARD39475.1, ARD40265.1, lptA, lptC, ARD40271.1, ARD40272.1, ARD40273.1, ARD40274.1, ARD40275.1 -> Lipid transport, and Permease LptG/LptF-related
ARD40271.1, ARD40272.1, ARD40273.1, ARD40274.1, ARD40275.1 -> Phospholipid transport
ARD39474.1, ARD39475.1, ARD40265.1, lptA, lptC -> Permease LptG/LptF-related, and Lipopolysaccharide transport
fadR, proQ, ARD38353.1, ARD38844.1, ARD38845.1, ARD38846.1, ARD38911.1, dedD, seqA, ARD39268.1, ARD39285.1, ARD39286.1, mutH, rraB, ARD39601.1, ARD39627.1, metJ, yihI, ARD40189.1, ARD40242.1, syd -> Mostly uncharacterized, incl. Single-stranded RNA binding, and Ribbon-helix-helix
fadR, proQ, ARD38353.1, ARD38844.1, ARD38845.1, ARD38846.1, ARD38911.1, dedD, seqA, mutH, rraB, ARD39601.1, metJ, yihI, ARD40189.1, syd -> Mixed, incl. Single-stranded RNA binding, and Ribbon-helix-helix
